470852 targets
Arabidopsis lyrata, PlantRegMap

Method: promoter motif matches that lie in conserved elements or pass the FunTFBS conservation filter

Targets with a functional binding site (FunTFBS) (71):
334448, 323059, 490026, 893150, 321465, 933711, 939709, 944298, 334149, 477606, 474484, 496691, 914109, 493199, 478831, 493067, 475938, 940194, 351278, 942472, 492682, 942284, 921289, 930774, 922573,
942929, 943887, 944752, 487168, 943792, 930637, 894669, 474136, 939010, 926700, 927402, 491693, 342636, 496518, 926733, 489113, 944453, 920654, 934750, 943791, 887614, 353015, 911231, 935630, 477605,
944713, 928651, 922661, 488733, 921680, 891118, 339423, 495608, 493480, 491060, 497382, 930466, 471233, 477076, 342398, 476333, 906360, 927678, 357353, 324269, 927060

Targets with a motif in a conserved element (193):
311407, 312453, 313386, 314380, 315007, 315892, 322665, 327556, 327889, 329492, 330015, 330893, 333056, 335142, 336484, 338893, 344590, 345479, 345641, 354000, 358097, 359413, 470314, 470475, 470934,
471079, 471399, 471905, 472372, 472612, 472651, 472652, 473267, 473745, 474223, 474709, 474876, 475144, 475557, 475609, 475836, 476305, 476620, 476640, 476757, 477520, 477673, 477768, 478116, 478140,
478196, 478262, 479215, 481441, 481600, 481704, 481921, 481974, 481995, 482009, 482182, 482302, 482866, 483029, 484119, 484403, 484438, 484508, 485066, 485438, 485730, 488873, 488886, 489325, 489417,
489571, 489752, 490324, 490375, 491077, 491108, 491207, 491725, 491939, 492100, 492167, 492352, 492954, 493247, 493362, 493869, 495147, 495196, 495202, 495332, 496585, 497125, 887837, 888283, 888927,
891959, 894175, 894396, 896503, 900724, 901740, 901742, 901854, 903595, 907629, 907863, 908156, 909573, 913807, 914106, 915889, 915976, 919613, 919681, 920337, 922520, 923147, 923383, 923802, 923930,
925321, 925557, 925827, 926119, 926757, 926848, 926922, 927080, 927512, 927711, 928392, 928811, 929394, 929751, 929753, 929770, 929771, 930108, 930129, 931248, 932031, 933236, 933310, 933769, 934119,
934323, 934372, 934410, 934557, 934560, 934561, 935037, 935735, 936621, 937978, 938351, 938556, 939174, 939389, 939897, 940557, 940754, 940775, 940921, 942065, 942396, 942790, 942922, 943829, 944315,
944939, 944951, 945184, 945513, 945736, 946364, 946399, 946508, 946622, 946957, 947216, 948116, 948169, 949897, 950782, 950963, 951519, 951673
